EMBL GEMs Natranaerobius trueperi DSM 18760: Transport, Outer Membrane Porin
Organism: Natranaerobius trueperi DSM 18760
58 reactions and 1 gene.
The model file names no subsystems; reactions are grouped by the subsystem or pathway that their identifiers have in BiGG, VMH, KEGG or MetaCyc, so a group may be only a fragment of its pathway.

1. 23cAMP transport via diffusion (extracellular to periplasm) (23CAMPtex)
   2',3'-Cyclic AMP [extracellular space] <=> 2',3'-Cyclic AMP [periplasm]

2. 23cCMP transport via diffusion (extracellular to periplasm) (23CCMPtex)
   2',3'-Cyclic CMP [extracellular space] <=> 2',3'-Cyclic CMP [periplasm]

3. 23cGMP transport via diffusion (extracellular to periplasm) (23CGMPtex)
   2',3'-Cyclic GMP [extracellular space] <=> 2',3'-Cyclic GMP [periplasm]

4. 23cUMP transport via diffusion (extracellular to periplasm) (23CUMPtex)
   2',3'-Cyclic UMP [extracellular space] <=> 2',3'-Cyclic UMP [periplasm]

5. LalaDgluMdap (tripeptide) transport via diffusion (extracellular to periplasm) (3PEPTtex)
   L-alanine-D-glutamate-meso-2,6-diaminoheptanedioate [extracellular space] <=> L-alanine-D-glutamate-meso-2,6-diaminoheptanedioate [periplasm]

6. Acetate transport via diffusion (extracellular to periplasm) (ACtex)
   Acetate [extracellular space] <=> Acetate [periplasm]
   Genes: WP_089023021.1

7. Adenine transport via diffusion (extracellular to periplasm) (ADEtex)
   Adenine [extracellular space] <=> Adenine [periplasm]

8. L-alanine transport via diffusion (extracellular to periplasm) (ALAtex)
   L-Alanine [extracellular space] <=> L-Alanine [periplasm]

9. GlcNAc-anhMurNAc transport via diffusion (extracellular to periplasm) (ANHGMtex)
   N-Acetyl-D-glucosamine(anhydrous)N-Acetylmuramic acid [extracellular space] <=> N-Acetyl-D-glucosamine(anhydrous)N-Acetylmuramic acid [periplasm]

10. L-aspartate transport via diffusion (extracellular to periplasm) (ASPtex)
   L-Aspartate [extracellular space] <=> L-Aspartate [periplasm]

11. Butyrate transport via diffusion (extracellular to periplasm) (BUTtex)
   Butyrate (n-C4:0) [extracellular space] <=> Butyrate (n-C4:0) [periplasm]
   Genes: WP_089023021.1

12. Calcium (Ca+2) transport via diffusion (extracellular to periplasm) (CA2tex), EC 3.6.3.8
   Calcium [extracellular space] <=> Calcium [periplasm]
   Genes: WP_089023021.1

13. Cadmium (Cd+2) transport via diffusion (extracellular to periplasm) (CD2tex)
   Cadmium [extracellular space] <=> Cadmium [periplasm]
   Genes: WP_089023021.1

14. L-Cysteinylglycine transport via diffusion (extracellular to periplasm) (CGLYtex)
   Cys-Gly [extracellular space] <=> Cys-Gly [periplasm]

15. Choline transport via diffusion (extracellular to periplasm) (CHLtex)
   Choline [extracellular space] <=> Choline [periplasm]

16. Chloride (Cl-1) transport via diffusion (extracellular to periplasm) (CLtex)
   Chloride [extracellular space] <=> Chloride [periplasm]
   Genes: WP_089023021.1

17. CO2 transport via diffusion (extracellular to periplasm) (CO2tex)
   CO2 [extracellular space] <=> CO2 [periplasm]
   Genes: WP_089023021.1

18. Cobalt (Co+2) transport via diffusion (extracellular to periplasm) (COBALT2tex)
   Co2+ [extracellular space] <=> Co2+ [periplasm]
   Genes: WP_089023021.1

19. Copper (Cu+2) transport via diffusion (extracellular to periplasm) (CU2tex)
   Cu2+ [extracellular space] <=> Cu2+ [periplasm]
   Genes: WP_089023021.1

20. Ethanol transport via diffusion (extracellular to periplasm) (ETOHtex)
   Ethanol [extracellular space] <=> Ethanol [periplasm]
   Genes: WP_089023021.1

21. Iron (II) transport via diffusion (extracellular to periplasm) (FE2tex)
   Fe2+ [extracellular space] <=> Fe2+ [periplasm]
   Genes: WP_089023021.1

22. Iron (III) transport via diffusion (extracellular to periplasm) (FE3tex)
   Fe3+ [extracellular space] <=> Fe3+ [periplasm]
   Genes: WP_089023021.1

23. Formate transport via diffusion (extracellular to periplasm) (FORtex)
   Formate [extracellular space] <=> Formate [periplasm]
   Genes: WP_089023021.1

24. D-glucuronat transport via diffusion (extracellular to periplasm) (GLCURtex)
   D-Glucuronate [extracellular space] <=> D-Glucuronate [periplasm]
   Genes: WP_089023021.1

25. Glycerol transport via diffusion (extracellular to periplasm) (GLYCtex)
   Glycerol [extracellular space] <=> Glycerol [periplasm]
   Genes: WP_089023021.1

26. Glycine transport via diffusion (extracellular to periplasm) (GLYtex)
   Glycine [extracellular space] <=> Glycine [periplasm]

27. Guanosine transport via diffusion (extracellular to periplasm) (GSNtex)
   Guanosine [extracellular space] <=> Guanosine [periplasm]

28. H2O transport via diffusion (extracellular to periplasm) (H2Otex)
   H2O [extracellular space] <=> H2O [periplasm]
   Genes: WP_089023021.1 (can also be spontaneous)

29. Hydrogen transport via diffusion (extracellular to periplasm) (H2tex)
   H2 [extracellular space] <=> H2 [periplasm]
   Genes: WP_089023021.1

30. Proton transport via diffusion (extracellular to periplasm) (Htex)
   H+ [extracellular space] <=> H+ [periplasm]
   Genes: WP_089023021.1

31. Hypoxanthine transport via diffusion (extracellular to periplasm) (HYXNtex)
   Hypoxanthine [extracellular space] <=> Hypoxanthine [periplasm]
   Genes: WP_089023021.1

32. L-isoleucine transport via diffusion (extracellular to periplasm) (ILEtex)
   L-Isoleucine [extracellular space] <=> L-Isoleucine [periplasm]
   Genes: WP_089023021.1

33. Potassium transport via diffusion (extracellular to periplasm) (Ktex)
   Potassium [extracellular space] <=> Potassium [periplasm]
   Genes: WP_089023021.1

34. L-leucine transport via diffusion (extracellular to periplasm) (LEUtex)
   L-Leucine [extracellular space] <=> L-Leucine [periplasm]
   Genes: WP_089023021.1

35. L-lysine transport via diffusion (extracellular to periplasm) (LYStex)
   L-Lysine [extracellular space] <=> L-Lysine [periplasm]
   Genes: WP_089023021.1

36. Malate transport via diffusion (extracellular to periplasm) (MALtex)
   L-Malate [extracellular space] <=> L-Malate [periplasm]

37. Melibiose transport via diffusion (extracellular to periplasm) (MELIBtex)
   Melibiose [extracellular space] <=> Melibiose [periplasm]

38. Methanol transport via diffusion (extracellular to periplasm) (MEOHtex)
   Methanol [extracellular space] <=> Methanol [periplasm]
   Genes: WP_089023021.1

39. Magnesium (Mg+2) transport via diffusion (extracellular to periplasm) (MG2tex)
   Magnesium [extracellular space] <=> Magnesium [periplasm]
   Genes: WP_089023021.1

40. Manganese (Mn+2) transport via diffusion (extracellular to periplasm) (MNtex)
   Mn2+ [extracellular space] <=> Mn2+ [periplasm]
   Genes: WP_089023021.1

41. Molybdate transport via diffusion (extracellular to periplasm) (MOBDtex)
   Molybdate [extracellular space] <=> Molybdate [periplasm]
   Genes: WP_089023021.1

42. Nitrious oxide transport via diffusion (extracellular to periplasm) (N2Otex)
   Nitrous oxide [extracellular space] <=> Nitrous oxide [periplasm]

43. Sodium transport via diffusion (extracellular to periplasm) (NAtex)
   Sodium [extracellular space] <=> Sodium [periplasm]
   Genes: WP_089023021.1

44. Ammonia transport via diffusion (extracellular to periplasm) (NH4tex)
   Ammonium [extracellular space] <=> Ammonium [periplasm]
   Genes: WP_089023021.1 (can also be spontaneous)

45. Nickel transport via diffusion (extracellular to periplasm) (NI2tex)
   Nickel [extracellular space] <=> Nickel [periplasm]
   Genes: WP_089023021.1

46. Nitrite transport via diffusion (extracellular to periplasm) (NO2tex)
   Nitrite [extracellular space] <=> Nitrite [periplasm]
   Genes: WP_089023021.1

47. Nitrate transport via diffusion (extracellular to periplasm) (NO3tex)
   Nitrate [extracellular space] <=> Nitrate [periplasm]
   Genes: WP_089023021.1

48. Phosphate transport via diffusion (extracellular to periplasm) (PItex)
   Phosphate [extracellular space] <=> Phosphate [periplasm]
   Genes: WP_089023021.1

49. Propionate transport via diffusion (PPAtex)
   Propionate (n-C3:0) [extracellular space] <=> Propionate (n-C3:0) [periplasm]
   Genes: WP_089023021.1

50. Putrescine transport via diffusion (extracellular to periplasm) (PTRCtex)
   Putrescine [extracellular space] <=> Putrescine [periplasm]

51. Pyruvate transport via diffusion (extracellular to periplasm) (PYRtex)
   Pyruvate [extracellular space] <=> Pyruvate [periplasm]
   Genes: WP_089023021.1

52. Ribose transport via diffusion (extracellular to periplasm) (RIBtex)
   D-Ribose [extracellular space] <=> D-Ribose [periplasm]

53. L-serine transport via diffusion (extracellular to periplasm) (SERtex)
   L-Serine [extracellular space] <=> L-Serine [periplasm]

54. Sulfate transport via diffusion (extracellular to periplasm) (SO4tex)
   Sulfate [extracellular space] <=> Sulfate [periplasm]
   Genes: WP_089023021.1

55. Succinate transport via diffusion (extracellular to periplasm) (SUCCtex)
   Succinate [extracellular space] <=> Succinate [periplasm]

56. L-threonine transport via diffusion (extracellular to periplasm) (THRtex)
   L-Threonine [extracellular space] <=> L-Threonine [periplasm]

57. L-valine transport via diffusion (extracellular to periplasm) (VALtex)
   L-Valine [extracellular space] <=> L-Valine [periplasm]
   Genes: WP_089023021.1

58. Zinc (Zn+2) transport via diffusion (extracellular to periplasm) (Zn2tex)
   Zinc [extracellular space] <=> Zinc [periplasm]
   Genes: WP_089023021.1